# Xylene degradation - Pseudarthrobacter sulfonivorans
KEGG pathway psul00622
Organism: Pseudarthrobacter sulfonivorans (Prokaryotes > Bacteria > Actinomycetota > Pseudarthrobacter)
Genes are placed on KEGG's reference pathway by orthology. The organism may not use every step.
Class: Metabolism > Xenobiotics biodegradation and metabolism

## Benzoate degradation, benzoate => catechol / methylbenzoate => methylcatechol (module M00551, complete in this genome)
1. Benzoate => (1R,6S)-1,6-Dihydroxycyclohexa-2,4-diene-1-carboxylate. Benzoate + NADH + H+ + Oxygen <=> (1R,6S)-1,6-Dihydroxycyclohexa-2,4-diene-1-carboxylate + NAD+ (R05621, EC 1.14.12.10). Catalysed by benzoate/toluate 1,2-dioxygenase subunit alpha: AU252_22725; benzoate/toluate 1,2-dioxygenase subunit beta: AU252_22720; benzoate/toluate 1,2-dioxygenase reductase component: AU252_22715.
2. (1R,6S)-1,6-Dihydroxycyclohexa-2,4-diene-1-carboxylate => Catechol. (1R,6S)-1,6-Dihydroxycyclohexa-2,4-diene-1-carboxylate + NAD+ <=> Catechol + NADH + CO2 + H+ (R00813, EC 1.3.1.25). Catalysed by dihydroxycyclohexadiene carboxylate dehydrogenase: benD (AU252_22710).
3. New starting compound: Toluate => cis-1,2-Dihydroxy-4-methylcyclohexa-3,5-diene-1-carboxylate. Toluate + Oxygen + NADH + H+ <=> cis-1,2-Dihydroxy-4-methylcyclohexa-3,5-diene-1-carboxylate + NAD+ (R05290, EC 1.14.12.-). Catalysed by benzoate/toluate 1,2-dioxygenase subunit alpha: AU252_22725; benzoate/toluate 1,2-dioxygenase subunit beta: AU252_22720; benzoate/toluate 1,2-dioxygenase reductase component: AU252_22715.
4. cis-1,2-Dihydroxy-4-methylcyclohexa-3,5-diene-1-carboxylate => 4-Methylcatechol. cis-1,2-Dihydroxy-4-methylcyclohexa-3,5-diene-1-carboxylate + NAD+ <=> 4-Methylcatechol + CO2 + NADH + H+ (R05292, EC 1.3.1.67). Catalysed by dihydroxycyclohexadiene carboxylate dehydrogenase: benD.
5. New starting compound: o-Toluate => 1,2-Dihydroxy-6-methylcyclohexa-3,5-dienecarboxylate. o-Toluate + Oxygen + NADH + H+ <=> 1,2-Dihydroxy-6-methylcyclohexa-3,5-dienecarboxylate + NAD+ (R05428, EC 1.14.12.-). Catalysed by benzoate/toluate 1,2-dioxygenase subunit alpha: AU252_22725; benzoate/toluate 1,2-dioxygenase subunit beta: AU252_22720; benzoate/toluate 1,2-dioxygenase reductase component: AU252_22715.
6. 1,2-Dihydroxy-6-methylcyclohexa-3,5-dienecarboxylate => 2,3-Dihydroxytoluene. 1,2-Dihydroxy-6-methylcyclohexa-3,5-dienecarboxylate + NAD+ <=> 2,3-Dihydroxytoluene + NADH + CO2 + H+ (R05314, EC 1.3.1.68). Catalysed by dihydroxycyclohexadiene carboxylate dehydrogenase: benD.
7. New starting compound: m-Methylbenzoate => 1,6-Dihydroxy-5-methylcyclohexa-2,4-dienecarboxylate. m-Methylbenzoate + NADH + Oxygen + H+ <=> 1,6-Dihydroxy-5-methylcyclohexa-2,4-dienecarboxylate + NAD+ (R05665, EC 1.14.12.-). Catalysed by benzoate/toluate 1,2-dioxygenase subunit alpha: AU252_22725; benzoate/toluate 1,2-dioxygenase subunit beta: AU252_22720; benzoate/toluate 1,2-dioxygenase reductase component: AU252_22715.
8. 1,6-Dihydroxy-5-methylcyclohexa-2,4-dienecarboxylate => 2,3-Dihydroxytoluene. 1,6-Dihydroxy-5-methylcyclohexa-2,4-dienecarboxylate + NAD+ <=> 2,3-Dihydroxytoluene + CO2 + NADH + H+ (R05309, EC 1.3.1.-). Catalysed by dihydroxycyclohexadiene carboxylate dehydrogenase: benD.

## Further reactions
- 4-Methylbenzyl alcohol => p-Tolualdehyde. 4-Methylbenzyl alcohol + NAD+ <=> p-Tolualdehyde + NADH + H+ (R05282, EC 1.1.1.90). Catalysed by aryl-alcohol dehydrogenase: AU252_00360, AU252_00380, AU252_22685.
- 2-Methylbenzyl alcohol => 2-Methylbenzaldehyde. 2-Methylbenzyl alcohol + NAD+ <=> 2-Methylbenzaldehyde + NADH + H+ (R05348, EC 1.1.1.90). Catalysed by aryl-alcohol dehydrogenase: AU252_00360, AU252_00380, AU252_22685.
- 3-Methylbenzyl alcohol => 3-Methylbenzaldehyde. 3-Methylbenzyl alcohol + NAD+ <=> 3-Methylbenzaldehyde + NADH + H+ (R05347, EC 1.1.1.90). Catalysed by aryl-alcohol dehydrogenase: AU252_00360, AU252_00380, AU252_22685.
- 2-Hydroxy-2,4-pentadienoate => 4-Hydroxy-2-oxopentanoate. 2-Hydroxy-2,4-pentadienoate + H2O <=> 4-Hydroxy-2-oxopentanoate (R02601, EC 4.2.1.80). Catalysed by 2-keto-4-pentenoate hydratase: AU252_17315.
- 4-Hydroxy-2-oxopentanoate => Pyruvate + Acetaldehyde. Acetaldehyde + Pyruvate <=> 4-Hydroxy-2-oxopentanoate (R00750, EC 4.1.3.39). Catalysed by 4-hydroxy 2-oxovalerate aldolase: AU252_17305.
- Acetaldehyde <=> Acetyl-CoA. Acetaldehyde + CoA + NAD+ <=> Acetyl-CoA + NADH + H+ (R00228, EC 1.2.1.10). Catalysed by acetaldehyde dehydrogenase: AU252_17310.
- 4-Methylcatechol => 2-Hydroxy-5-methyl-cis,cis-muconic semialdehyde. 4-Methylcatechol + Oxygen <=> 2-Hydroxy-5-methyl-cis,cis-muconic semialdehyde (R05295, EC 1.13.11.2). Catalysed by catechol 2,3-dioxygenase: AU252_19380.
- Toluate => cis-1,2-Dihydroxy-4-methylcyclohexa-3,5-diene-1-carboxylate. Toluate + Oxygen + NADPH + H+ <=> cis-1,2-Dihydroxy-4-methylcyclohexa-3,5-diene-1-carboxylate + NADP+ (R05291, EC 1.14.12.-). Catalysed by benzoate/toluate 1,2-dioxygenase subunit alpha: AU252_22725; benzoate/toluate 1,2-dioxygenase subunit beta: AU252_22720; benzoate/toluate 1,2-dioxygenase reductase component: AU252_22715.
- cis-1,2-Dihydroxy-4-methylcyclohexa-3,5-diene-1-carboxylate => 4-Methylcatechol. cis-1,2-Dihydroxy-4-methylcyclohexa-3,5-diene-1-carboxylate + NADP+ <=> 4-Methylcatechol + CO2 + NADPH + H+ (R05293, EC 1.3.1.67). Catalysed by dihydroxycyclohexadiene carboxylate dehydrogenase: benD.
- 2,3-Dihydroxytoluene => 2-Hydroxy-6-keto-2,4-heptadienoate. 2,3-Dihydroxytoluene + Oxygen <=> 2-Hydroxy-6-keto-2,4-heptadienoate (R04089, EC 1.13.11.2). Catalysed by catechol 2,3-dioxygenase: AU252_19380.

## Modules complete in this genome
- Benzoate degradation, benzoate => catechol / methylbenzoate => methylcatechol (M00551)
